Oceanobacillus_SEED_model (itsamit/GCM): Transport (part 1 of 2)
Organism: Oceanobacillus sp. 143
129 reactions and 166 genes.
The model file names no subsystems; reactions are grouped by the subsystem or pathway that their identifiers have in BiGG, VMH, KEGG or MetaCyc, so a group may be only a fragment of its pathway.

1. ADNt2r
   H+ [extracellular_0] + Adenosine [extracellular_0] ⇌ H+ [cytosol_0] + Adenosine [cytosol_0]
   Genes: fig|6666666.1000604.peg.3301 or fig|6666666.1000604.peg.2159 or fig|6666666.1000604.peg.2158 or fig|6666666.1000604.peg.3300

2. Urea transport via facilitate diffusion
   Urea [extracellular_0] ⇌ Urea [cytosol_0]
   Genes: fig|6666666.1000604.peg.4157

3. hydrogenase (ubiquinone-8: 2 protons), EC 1.18.99.1
   2 H+ [cytosol_0] + H2 [cytosol_0] + Ubiquinone-8 [cytosol_0] → 2 H+ [extracellular_0] + Ubiquinol-8 [cytosol_0]
   Genes: unknown genes and (fig|6666666.1000604.peg.2037 or fig|6666666.1000604.peg.2036 or fig|6666666.1000604.peg.2035) and unknown genes

4. L-methionine R-oxide transport via ABC system
   H2O [cytosol_0] + ATP [cytosol_0] + L-methionine [extracellular_0] → ADP [cytosol_0] + Phosphate [cytosol_0] + H+ [cytosol_0] + L-methionine [cytosol_0]
   Genes: (fig|6666666.1000604.peg.2048 or fig|6666666.1000604.peg.5256 or fig|6666666.1000604.peg.4383 or fig|6666666.1000604.peg.2047) and (fig|6666666.1000604.peg.4382 or fig|6666666.1000604.peg.2044 or fig|6666666.1000604.peg.2050 or fig|6666666.1000604.peg.5254 or fig|6666666.1000604.peg.2049) and unknown gene

5. Lead (Pb+2) ABC transporter
   H2O [cytosol_0] + ATP [cytosol_0] + Pb [cytosol_0] → ADP [cytosol_0] + Phosphate [cytosol_0] + H+ [cytosol_0] + Pb [extracellular_0]
   Genes: fig|6666666.1000604.peg.1631 or fig|6666666.1000604.peg.2364 or fig|6666666.1000604.peg.1634 or fig|6666666.1000604.peg.3246 or fig|6666666.1000604.peg.1633 or fig|6666666.1000604.peg.1632 or fig|6666666.1000604.peg.1635 or fig|6666666.1000604.peg.2363 or fig|6666666.1000604.peg.2362

6. arsenobetaine transport in via proton symport
   H+ [extracellular_0] + ARSENOBETAINE [extracellular_0] ⇌ H+ [cytosol_0] + ARSENOBETAINE [cytosol_0]
   Genes: fig|6666666.1000604.peg.6314 or fig|6666666.1000604.peg.6316 or fig|6666666.1000604.peg.6313

7. oligopeptide transporting ATPase, EC 3.6.3.23, 3.A.1.5.-
   H2O [cytosol_0] + ATP [cytosol_0] + L-alanylglycine [extracellular_0] → ADP [cytosol_0] + Phosphate [cytosol_0] + H+ [cytosol_0] + L-alanylglycine [cytosol_0]
   Genes: fig|6666666.1000604.peg.4831 or fig|6666666.1000604.peg.5931 or fig|6666666.1000604.peg.817

8. deoxyuridine transport in via proton symport
   H+ [extracellular_0] + Deoxyuridine [extracellular_0] ⇌ H+ [cytosol_0] + Deoxyuridine [cytosol_0]
   Genes: fig|6666666.1000604.peg.3300 or fig|6666666.1000604.peg.2158 or fig|6666666.1000604.peg.2159 or fig|6666666.1000604.peg.3301

9. Dipeptide transport via ABC system (ala-thr), EC 3.A.1.5.-
   H2O [cytosol_0] + ATP [cytosol_0] + ala-L-Thr-L [extracellular_0] → ADP [cytosol_0] + Phosphate [cytosol_0] + H+ [cytosol_0] + ala-L-Thr-L [cytosol_0]
   Genes: fig|6666666.1000604.peg.5931 or fig|6666666.1000604.peg.4831 or fig|6666666.1000604.peg.817

10. Dipeptide transport via ABC system (ala-glu), EC 3.A.1.5.-
   H2O [cytosol_0] + ATP [cytosol_0] + ala-L-glu-L [extracellular_0] → ADP [cytosol_0] + Phosphate [cytosol_0] + H+ [cytosol_0] + ala-L-glu-L [cytosol_0]
   Genes: fig|6666666.1000604.peg.5931 or fig|6666666.1000604.peg.4831 or fig|6666666.1000604.peg.817

11. salicin transport via PEP:Pyr PTS
   Phosphoenolpyruvate [cytosol_0] + Salicin [extracellular_0] ⇌ Pyruvate [cytosol_0] + Salicin-6P [cytosol_0]
   Genes: (fig|6666666.1000604.peg.6104 or fig|6666666.1000604.peg.6102 or fig|6666666.1000604.peg.6105 or fig|6666666.1000604.peg.2552 or fig|6666666.1000604.peg.2553) and (fig|6666666.1000604.peg.6105 or fig|6666666.1000604.peg.6104 or fig|6666666.1000604.peg.6102 or fig|6666666.1000604.peg.5578 or fig|6666666.1000604.peg.2552 or fig|6666666.1000604.peg.2553) and unknown gene and (fig|6666666.1000604.peg.6102 or fig|6666666.1000604.peg.6104 or fig|6666666.1000604.peg.6105 or fig|6666666.1000604.peg.2553 or fig|6666666.1000604.peg.2552) and (fig|6666666.1000604.peg.4489 or fig|6666666.1000604.peg.4488)

12. D-glucosamine transport via PEP:Pyr PTS
   Phosphoenolpyruvate [cytosol_0] + GLUM [extracellular_0] ⇌ Pyruvate [cytosol_0] + D-Glucosamine [cytosol_0]
   Genes: unknown gene and (fig|6666666.1000604.peg.4488 or fig|6666666.1000604.peg.4489)

13. D-fructose transport via PEP:Pyr PTS
   Phosphoenolpyruvate [cytosol_0] + D-Fructose [extracellular_0] ⇌ Pyruvate [cytosol_0] + D-fructose-1-phosphate [cytosol_0]
   Genes: unknown gene and fig|6666666.1000604.peg.1266 and fig|6666666.1000604.peg.1266 and (fig|6666666.1000604.peg.4489 or fig|6666666.1000604.peg.4488) and fig|6666666.1000604.peg.1266

14. mannitol transport via PEP:Pyr PTS
   Phosphoenolpyruvate [cytosol_0] + D-Mannitol [extracellular_0] ⇌ Pyruvate [cytosol_0] + D-mannitol-1-phosphate [cytosol_0]
   Genes: (fig|6666666.1000604.peg.4488 or fig|6666666.1000604.peg.4489) and unknown gene and fig|6666666.1000604.peg.5610 and fig|6666666.1000604.peg.5606 and fig|6666666.1000604.peg.5610

15. maltose transport via PEP:Pyr PTS
   Phosphoenolpyruvate [cytosol_0] + Maltose [extracellular_0] ⇌ Pyruvate [cytosol_0] + maltose-6-phosphate [cytosol_0]
   Genes: unknown genes and (fig|6666666.1000604.peg.4488 or fig|6666666.1000604.peg.4489)

16. sucrose transport via PEP:Pyr PTS
   Phosphoenolpyruvate [cytosol_0] + Sucrose [extracellular_0] ⇌ Pyruvate [cytosol_0] + 6-Phosphosucrose [cytosol_0]
   Genes: fig|6666666.1000604.peg.1990 and fig|6666666.1000604.peg.1990 and (fig|6666666.1000604.peg.4488 or fig|6666666.1000604.peg.4489) and unknown gene

17. Galactitol transport via PEP:Pyr PTS
   Phosphoenolpyruvate [cytosol_0] + Dulcose [extracellular_0] ⇌ Pyruvate [cytosol_0] + Galactitol [cytosol_0]
   Genes: (fig|6666666.1000604.peg.4489 or fig|6666666.1000604.peg.4488) and unknown genes

18. N-Acetyl-D-glucosamine transport via PEP:Pyr PTS
   Phosphoenolpyruvate [cytosol_0] + N-Acetyl-D-glucosamine [extracellular_0] ⇌ Pyruvate [cytosol_0] + N-Acetyl-D-glucosamine [cytosol_0]
   Genes: unknown genes and (fig|6666666.1000604.peg.4488 or fig|6666666.1000604.peg.4489) and unknown gene

19. arbutin transport via PEP:Pyr PTS
   Phosphoenolpyruvate [cytosol_0] + Ursin [extracellular_0] ⇌ Pyruvate [cytosol_0] + Arbutin-6P [cytosol_0]
   Genes: (fig|6666666.1000604.peg.6105 or fig|6666666.1000604.peg.6104 or fig|6666666.1000604.peg.6102 or fig|6666666.1000604.peg.2552 or fig|6666666.1000604.peg.2553) and (fig|6666666.1000604.peg.5578 or fig|6666666.1000604.peg.2552 or fig|6666666.1000604.peg.2553 or fig|6666666.1000604.peg.6105 or fig|6666666.1000604.peg.6102 or fig|6666666.1000604.peg.6104) and (fig|6666666.1000604.peg.4488 or fig|6666666.1000604.peg.4489) and unknown gene and (fig|6666666.1000604.peg.2553 or fig|6666666.1000604.peg.2552 or fig|6666666.1000604.peg.6104 or fig|6666666.1000604.peg.6102 or fig|6666666.1000604.peg.6105)

20. D-sorbitol transport via PEP:Pyr PTS
   Phosphoenolpyruvate [cytosol_0] + Sorbitol [extracellular_0] ⇌ Pyruvate [cytosol_0] + Sorbitol [cytosol_0]
   Genes: unknown gene and (fig|6666666.1000604.peg.4489 or fig|6666666.1000604.peg.4488) and unknown genes

21. D-mannose transport via PEP:Pyr PTS
   Phosphoenolpyruvate [cytosol_0] + D-Mannose [extracellular_0] ⇌ Pyruvate [cytosol_0] + D-mannose-6-phosphate [cytosol_0]
   Genes: unknown genes and (fig|6666666.1000604.peg.4488 or fig|6666666.1000604.peg.4489) and unknown gene

22. D glucose transport via PEP Pyr PTS
   D-Glucose [extracellular_0] + Phosphoenolpyruvate [cytosol_0] ⇌ Pyruvate [cytosol_0] + D-glucose-6-phosphate [cytosol_0]
   Genes: ((fig|6666666.1000604.peg.4226 or fig|6666666.1000604.peg.4227) and (fig|6666666.1000604.peg.4226 or fig|6666666.1000604.peg.4227) and (fig|6666666.1000604.peg.4227 or fig|6666666.1000604.peg.4226)) or ((fig|6666666.1000604.peg.4227 or fig|6666666.1000604.peg.4226) and (fig|6666666.1000604.peg.4226 or fig|6666666.1000604.peg.4227) and (fig|6666666.1000604.peg.4226 or fig|6666666.1000604.peg.4227) and (fig|6666666.1000604.peg.4488 or fig|6666666.1000604.peg.4489) and unknown gene)

23. trehalose transport via PEP:Pyr PTS
   Phosphoenolpyruvate [cytosol_0] + TRHL [extracellular_0] ⇌ Pyruvate [cytosol_0] + Trehalose [cytosol_0]
   Genes: fig|6666666.1000604.peg.878 and unknown gene and (fig|6666666.1000604.peg.4489 or fig|6666666.1000604.peg.4488) and fig|6666666.1000604.peg.878

24. cellobiose transport via PEP:Pyr PTS
   Phosphoenolpyruvate [cytosol_0] + CELB [extracellular_0] ⇌ Pyruvate [cytosol_0] + cellobiose [cytosol_0]
   Genes: (fig|6666666.1000604.peg.5578 and (fig|6666666.1000604.peg.5581 or fig|6666666.1000604.peg.5579 or fig|6666666.1000604.peg.5095 or fig|6666666.1000604.peg.5096 or fig|6666666.1000604.peg.5094 or fig|6666666.1000604.peg.5093 or fig|6666666.1000604.peg.5580)) or fig|6666666.1000604.peg.5100 or fig|6666666.1000604.peg.5582 or fig|6666666.1000604.peg.5099

25. Cadmium translocating P type ATPase, EC 3.6.3.3, 3.6.3.46, 3.A.3.-.-
   H2O [cytosol_0] + ATP [cytosol_0] + Cd2+ [cytosol_0] → ADP [cytosol_0] + Phosphate [cytosol_0] + H+ [cytosol_0] + Cd2+ [extracellular_0]
   Genes: fig|6666666.1000604.peg.2362 or fig|6666666.1000604.peg.1634 or fig|6666666.1000604.peg.1631 or fig|6666666.1000604.peg.2364 or fig|6666666.1000604.peg.1632 or fig|6666666.1000604.peg.1635 or fig|6666666.1000604.peg.2363 or fig|6666666.1000604.peg.3246 or fig|6666666.1000604.peg.1633

26. INSt2r
   H+ [extracellular_0] + Inosine [extracellular_0] ⇌ H+ [cytosol_0] + Inosine [cytosol_0]
   Genes: fig|6666666.1000604.peg.3300 or fig|6666666.1000604.peg.2158 or fig|6666666.1000604.peg.2159 or fig|6666666.1000604.peg.3301

27. ATP phosphohydrolase glycerol 3 phosphate importing, EC 3.6.3.20, 7.6.2.j
   H2O [cytosol_0] + ATP [cytosol_0] + Glycerol-3-phosphate [extracellular_0] → ADP [cytosol_0] + Phosphate [cytosol_0] + H+ [cytosol_0] + Glycerol-3-phosphate [cytosol_0]
   Genes: fig|6666666.1000604.peg.2570 or fig|6666666.1000604.peg.2569 or fig|6666666.1000604.peg.5144 or fig|6666666.1000604.peg.5141 or fig|6666666.1000604.peg.5142 or fig|6666666.1000604.peg.2573 or fig|6666666.1000604.peg.2574 or fig|6666666.1000604.peg.2571 or fig|6666666.1000604.peg.2572

28. H2Ot5
   H2O [cytosol_0] → H2O [extracellular_0]
   Genes: unknown gene

29. Na plus glutamate symport
   L-Glutamate [extracellular_0] + Na+ [extracellular_0] ⇌ L-Glutamate [cytosol_0] + Na+ [cytosol_0]
   Genes: fig|6666666.1000604.peg.2482 or fig|6666666.1000604.peg.6327 or fig|6666666.1000604.peg.24 or fig|6666666.1000604.peg.2481 or fig|6666666.1000604.peg.350 or fig|6666666.1000604.peg.25

30. GLUt2
   L-Glutamate [extracellular_0] + H+ [extracellular_0] ⇌ L-Glutamate [cytosol_0] + H+ [cytosol_0]
   Genes: fig|6666666.1000604.peg.6327 or fig|6666666.1000604.peg.2482

31. Glucose dehydrogenase (ubiquinone-8 as acceptor)
   H2O [cytosol_0] + D-Glucose [cytosol_0] + Ubiquinone-8 [extracellular_0] → H+ [cytosol_0] + GLCN [cytosol_0] + Ubiquinol-8 [extracellular_0]
   Genes: fig|6666666.1000604.peg.4952 or fig|6666666.1000604.peg.4951

32. D gluconate transport via proton symport reversible
   H+ [extracellular_0] + GLCN [extracellular_0] ⇌ H+ [cytosol_0] + GLCN [cytosol_0]
   Genes: fig|6666666.1000604.peg.2606 or fig|6666666.1000604.peg.2607 or fig|6666666.1000604.peg.2608

33. Transport of cytidine extracellular
   H+ [extracellular_0] + Cytidine [extracellular_0] ⇌ H+ [cytosol_0] + Cytidine [cytosol_0]
   Genes: fig|6666666.1000604.peg.3300 or fig|6666666.1000604.peg.3301 or fig|6666666.1000604.peg.2159 or fig|6666666.1000604.peg.2158

34. nonpolar amino acid transporting ATPase, EC 3.6.3.22
   H2O [cytosol_0] + ATP [cytosol_0] + L-Leucine [extracellular_0] → ADP [cytosol_0] + Phosphate [cytosol_0] + H+ [cytosol_0] + L-Leucine [cytosol_0]
   Genes: fig|6666666.1000604.peg.1223 or fig|6666666.1000604.peg.4990 or fig|6666666.1000604.peg.4992

35. Transport of thymidine extracellular
   H+ [extracellular_0] + Thymidine [extracellular_0] ⇌ H+ [cytosol_0] + Thymidine [cytosol_0]
   Genes: fig|6666666.1000604.peg.2158 or fig|6666666.1000604.peg.2159 or fig|6666666.1000604.peg.3301 or fig|6666666.1000604.peg.3300

36. L-arabinose transport via proton symport
   H+ [extracellular_0] + L-Arabinose [extracellular_0] ⇌ H+ [cytosol_0] + L-Arabinose [cytosol_0]
   Genes: fig|6666666.1000604.peg.5391 or fig|6666666.1000604.peg.5392

37. oligopeptide transporting ATPase, EC 3.6.3.23, 3.A.1.5.-
   H2O [cytosol_0] + ATP [cytosol_0] + Cys-Gly [extracellular_0] → ADP [cytosol_0] + Phosphate [cytosol_0] + H+ [cytosol_0] + Cys-Gly [cytosol_0]
   Genes: fig|6666666.1000604.peg.4831 or fig|6666666.1000604.peg.5931 or fig|6666666.1000604.peg.817

38. transport of (r)-3-hydroxybutanoate [extraorganism-cytosol](passive)
   (R)-3-Hydroxybutanoate [extracellular_0] ⇌ (R)-3-Hydroxybutanoate [cytosol_0]
   Genes: fig|6666666.1000604.peg.1881 or fig|6666666.1000604.peg.1880 or fig|6666666.1000604.peg.4960

39. arginine/ornithine antiporter
   L-Arginine [extracellular_0] + Ornithine [cytosol_0] ⇌ L-Arginine [cytosol_0] + Ornithine [extracellular_0]
   Genes: fig|6666666.1000604.peg.2345

40. hexanesulfonate transport via ABC system
   H2O [cytosol_0] + ATP [cytosol_0] + hexanesulfonate [extracellular_0] → ADP [cytosol_0] + Phosphate [cytosol_0] + H+ [cytosol_0] + hexanesulfonate [cytosol_0]
   Genes: fig|6666666.1000604.peg.4862 and fig|6666666.1000604.peg.4860 and fig|6666666.1000604.peg.380

41. oligopeptide transporting ATPase, EC 3.6.3.23, 3.A.1.5.-
   H2O [cytosol_0] + ATP [cytosol_0] + Gly-Met [extracellular_0] → ADP [cytosol_0] + Phosphate [cytosol_0] + H+ [cytosol_0] + Gly-Met [cytosol_0]
   Genes: fig|6666666.1000604.peg.5931 or fig|6666666.1000604.peg.4831 or fig|6666666.1000604.peg.817

42. phosphate transporting ATPase, EC 3.6.3.27, 3.A.1.7.-, 7.3.2.1
   H2O [cytosol_0] + ATP [cytosol_0] + Phosphate [extracellular_0] ⇌ ADP [cytosol_0] + 2 Phosphate [cytosol_0] + H+ [cytosol_0]
   Genes: fig|6666666.1000604.peg.6123 and unknown genes

43. Proline specific permease
   H+ [extracellular_0] + GABA [extracellular_0] ⇌ H+ [cytosol_0] + GABA [cytosol_0]
   Genes: fig|6666666.1000604.peg.6287

44. nonpolar amino acid transporting ATPase, EC 3.6.3.22
   H2O [cytosol_0] + ATP [cytosol_0] + L-Methionine [extracellular_0] → ADP [cytosol_0] + Phosphate [cytosol_0] + L-Methionine [cytosol_0] + H+ [cytosol_0]
   Genes: (fig|6666666.1000604.peg.4383 or fig|6666666.1000604.peg.2047 or fig|6666666.1000604.peg.2048 or fig|6666666.1000604.peg.5256) and (fig|6666666.1000604.peg.2050 or fig|6666666.1000604.peg.5254 or fig|6666666.1000604.peg.2044 or fig|6666666.1000604.peg.4382 or fig|6666666.1000604.peg.2049) and unknown gene

45. cytochrome oxidase bo3 (ubiquinol-8: 2.5 protons)
   0.5 O2 [cytosol_0] + 2.5 H+ [cytosol_0] + Ubiquinol-8 [cytosol_0] → H2O [cytosol_0] + 2.5 H+ [extracellular_0] + Ubiquinone-8 [cytosol_0]
   Genes: ((fig|6666666.1000604.peg.2033 or fig|6666666.1000604.peg.2034) and (fig|6666666.1000604.peg.2037 or fig|6666666.1000604.peg.2035 or fig|6666666.1000604.peg.2036)) or (unknown gene and fig|6666666.1000604.peg.3897 and unknown genes and fig|6666666.1000604.peg.2031 and unknown gene and fig|6666666.1000604.peg.2026 and unknown genes

46. Transport of deoxyadenosine extracellular
   H+ [extracellular_0] + Deoxyadenosine [extracellular_0] ⇌ H+ [cytosol_0] + Deoxyadenosine [cytosol_0]
   Genes: (fig|6666666.1000604.peg.3301 or fig|6666666.1000604.peg.2159 or fig|6666666.1000604.peg.2158 or fig|6666666.1000604.peg.3300) and unknown gene

47. zinc transport via ABC system, EC 3.A.1.15.-, 7.2.2.s
   H2O [cytosol_0] + ATP [cytosol_0] + Zn2+ [extracellular_0] → ADP [cytosol_0] + Phosphate [cytosol_0] + Zn2+ [cytosol_0] + H+ [cytosol_0]
   Genes: unknown gene and fig|6666666.1000604.peg.4400 and fig|6666666.1000604.peg.4401

48. Uridine permease
   H+ [extracellular_0] + Uridine [extracellular_0] ⇌ H+ [cytosol_0] + Uridine [cytosol_0]
   Genes: fig|6666666.1000604.peg.3301 or fig|6666666.1000604.peg.2159 or fig|6666666.1000604.peg.2158 or fig|6666666.1000604.peg.3300

49. oligopeptide transporting ATPase, EC 3.6.3.23, 3.A.1.5.-
   H2O [cytosol_0] + ATP [cytosol_0] + ala-L-asp-L [extracellular_0] → ADP [cytosol_0] + Phosphate [cytosol_0] + H+ [cytosol_0] + ala-L-asp-L [cytosol_0]
   Genes: fig|6666666.1000604.peg.4831 or fig|6666666.1000604.peg.5931 or fig|6666666.1000604.peg.817

50. Transport of deoxycytidine extracellular
   H+ [extracellular_0] + Deoxycytidine [extracellular_0] ⇌ H+ [cytosol_0] + Deoxycytidine [cytosol_0]
   Genes: fig|6666666.1000604.peg.3300 or fig|6666666.1000604.peg.2158 or fig|6666666.1000604.peg.2159 or fig|6666666.1000604.peg.3301

51. melibiose transport in via symport
   H+ [extracellular_0] + Melibiose [extracellular_0] ⇌ H+ [cytosol_0] + Melibiose [cytosol_0]
   Genes: fig|6666666.1000604.peg.429 or fig|6666666.1000604.peg.245 or fig|6666666.1000604.peg.239

52. ethanesulfonate transport via ABC system
   H2O [cytosol_0] + ATP [cytosol_0] + ethanesulfonate [extracellular_0] → ADP [cytosol_0] + Phosphate [cytosol_0] + H+ [cytosol_0] + ethanesulfonate [cytosol_0]
   Genes: fig|6666666.1000604.peg.4860 and fig|6666666.1000604.peg.4862 and fig|6666666.1000604.peg.380

53. ATP phosphohydrolase taurine importing, EC 3.6.3.36, 3.A.1.17.-
   H2O [cytosol_0] + ATP [cytosol_0] + Taurine [extracellular_0] → ADP [cytosol_0] + Phosphate [cytosol_0] + H+ [cytosol_0] + Taurine [cytosol_0]
   Genes: fig|6666666.1000604.peg.4860 and fig|6666666.1000604.peg.4862 and fig|6666666.1000604.peg.380

54. 2-dehydro-3-deoxy-D-gluconate transport via proton symport, reversible
   H+ [extracellular_0] + 2-keto-3-deoxygluconate [extracellular_0] ⇌ H+ [cytosol_0] + 2-keto-3-deoxygluconate [cytosol_0]
   Genes: fig|6666666.1000604.peg.5035

55. Gly-Phe ABC transporters, EC 3.A.1.5.-
   H2O [cytosol_0] + ATP [cytosol_0] + Gly-Phe [extracellular_0] → ADP [cytosol_0] + Phosphate [cytosol_0] + H+ [cytosol_0] + Gly-Phe [cytosol_0]
   Genes: fig|6666666.1000604.peg.5931 or fig|6666666.1000604.peg.4831 or fig|6666666.1000604.peg.817

56. spermidine transport via ABC system, EC 3.6.3.31
   H2O [cytosol_0] + ATP [cytosol_0] + Spermidine [extracellular_0] → ADP [cytosol_0] + Phosphate [cytosol_0] + H+ [cytosol_0] + Spermidine [cytosol_0]
   Genes: unknown genes and (fig|6666666.1000604.peg.5351 or fig|6666666.1000604.peg.4464 or fig|6666666.1000604.peg.5325) and unknown genes

57. Pantothenate sodium symporter
   PAN [extracellular_0] + Na+ [extracellular_0] ⇌ PAN [cytosol_0] + Na+ [cytosol_0]
   Genes: fig|6666666.1000604.peg.711 or fig|6666666.1000604.peg.710

58. D-xylose transport in via proton symport
   H+ [extracellular_0] + Xylose [extracellular_0] ⇌ H+ [cytosol_0] + Xylose [cytosol_0]
   Genes: fig|6666666.1000604.peg.5392 or fig|6666666.1000604.peg.5391

59. ferrichrome transport via ABC system
   H2O [cytosol_0] + ATP [cytosol_0] + Ferrichrome [extracellular_0] → ADP [cytosol_0] + Phosphate [cytosol_0] + H+ [cytosol_0] + Ferrichrome [cytosol_0]
   Genes: unknown genes and (fig|6666666.1000604.peg.596 or fig|6666666.1000604.peg.597)

60. D methionine transport via ABC system, EC 7.4.2.j
   H2O [cytosol_0] + ATP [cytosol_0] + D-Methionine [extracellular_0] → ADP [cytosol_0] + Phosphate [cytosol_0] + H+ [cytosol_0] + D-Methionine [cytosol_0]
   Genes: unknown gene and (fig|6666666.1000604.peg.4382 or fig|6666666.1000604.peg.2044 or fig|6666666.1000604.peg.2050 or fig|6666666.1000604.peg.5254 or fig|6666666.1000604.peg.2049) and (fig|6666666.1000604.peg.2047 or fig|6666666.1000604.peg.4383 or fig|6666666.1000604.peg.5256 or fig|6666666.1000604.peg.2048)